L-valine biosynthesis in Duganella phyllosphaerae

Class: Amino-acid biosynthesis. Proteins placed by automatic annotation (unreviewed entries).

Sub-pathway: L-valine from pyruvate
Step 1 of 4: acetolactate synthase (EC 2.2.1.6). Genes: ilvI (DUPY_37450, A0A1E7WF49), ilvH (DUPY_37460, A0A1E7WF81)
  2 pyruvate + H(+) = (2S)-2-acetolactate + CO2 [RHEA:25249]
Step 3 of 4: dihydroxy-acid dehydratase (EC 4.2.1.9). Genes: ilvD (DUPY_33400, A0A1E7WHJ2)
  (2R,3R)-2,3-dihydroxy-3-methylpentanoate = (S)-3-methyl-2-oxopentanoate + H2O [RHEA:27694]
  (2R)-2,3-dihydroxy-3-methylbutanoate = 3-methyl-2-oxobutanoate + H2O [RHEA:24809]
Step 4 of 4: branched-chain-amino-acid transaminase (EC 2.6.1.42). Genes: ilvE (DUPY_50550, A0A1E7W633)
  L-valine + 2-oxoglutarate = 3-methyl-2-oxobutanoate + L-glutamate [RHEA:24813]
  L-isoleucine + 2-oxoglutarate = (S)-3-methyl-2-oxopentanoate + L-glutamate [RHEA:24801]
  L-leucine + 2-oxoglutarate = 4-methyl-2-oxopentanoate + L-glutamate [RHEA:18321]
